Regulon: HL.SW.v1.0.G044645 targets
Species: Humulus lupulus
Database: PlantRegMap
Method: promoter scan with the factor's binding motif, no further support

Genes with the motif in their promoter (148):
HL.SW.v1.0.G002591, HL.SW.v1.0.G005374, HL.SW.v1.0.G010821, HL.SW.v1.0.G040669, HL.SW.v1.0.G031302, HL.SW.v1.0.G018276, HL.SW.v1.0.G035296, HL.SW.v1.0.G004998, HL.SW.v1.0.G021573, HL.SW.v1.0.G013089, HL.SW.v1.0.G038494, HL.SW.v1.0.G029571, HL.SW.v1.0.G015695, HL.SW.v1.0.G030658, HL.SW.v1.0.G039838, HL.SW.v1.0.G005944, HL.SW.v1.0.G032391, HL.SW.v1.0.G031834, HL.SW.v1.0.G021212, HL.SW.v1.0.G020364, HL.SW.v1.0.G010133, HL.SW.v1.0.G033633, HL.SW.v1.0.G000866, HL.SW.v1.0.G022753, HL.SW.v1.0.G021294,
HL.SW.v1.0.G028105, HL.SW.v1.0.G002120, HL.SW.v1.0.G043701, HL.SW.v1.0.G013790, HL.SW.v1.0.G019205, HL.SW.v1.0.G015588, HL.SW.v1.0.G033523, HL.SW.v1.0.G001616, HL.SW.v1.0.G024295, HL.SW.v1.0.G012332, HL.SW.v1.0.G030421, HL.SW.v1.0.G030099, HL.SW.v1.0.G002669, HL.SW.v1.0.G009103, HL.SW.v1.0.G008457, HL.SW.v1.0.G018101, HL.SW.v1.0.G002282, HL.SW.v1.0.G027780, HL.SW.v1.0.G044541, HL.SW.v1.0.G028222, HL.SW.v1.0.G009442, HL.SW.v1.0.G019928, HL.SW.v1.0.G042250, HL.SW.v1.0.G040349, HL.SW.v1.0.G016645,
HL.SW.v1.0.G005601, HL.SW.v1.0.G001191, HL.SW.v1.0.G020357, HL.SW.v1.0.G024139, HL.SW.v1.0.G007764, HL.SW.v1.0.G039398, HL.SW.v1.0.G012610, HL.SW.v1.0.G010790, HL.SW.v1.0.G007025, HL.SW.v1.0.G033487, HL.SW.v1.0.G020095, HL.SW.v1.0.G008611, HL.SW.v1.0.G019100, HL.SW.v1.0.G009528, HL.SW.v1.0.G038555, HL.SW.v1.0.G014498, HL.SW.v1.0.G031984, HL.SW.v1.0.G005279, HL.SW.v1.0.G015606, HL.SW.v1.0.G021459, HL.SW.v1.0.G038649, HL.SW.v1.0.G009733, HL.SW.v1.0.G026865, HL.SW.v1.0.G044605, HL.SW.v1.0.G034459,
HL.SW.v1.0.G011047, HL.SW.v1.0.G009189, HL.SW.v1.0.G027884, HL.SW.v1.0.G027934, HL.SW.v1.0.G018269, HL.SW.v1.0.G003801, HL.SW.v1.0.G035226, HL.SW.v1.0.G005712, HL.SW.v1.0.G046280, HL.SW.v1.0.G044865, HL.SW.v1.0.G016876, HL.SW.v1.0.G019595, HL.SW.v1.0.G008847, HL.SW.v1.0.G046121, HL.SW.v1.0.G010148, HL.SW.v1.0.G001850, HL.SW.v1.0.G007223, HL.SW.v1.0.G032836, HL.SW.v1.0.G025681, HL.SW.v1.0.G035594, HL.SW.v1.0.G012795, HL.SW.v1.0.G014253, HL.SW.v1.0.G024132, HL.SW.v1.0.G030876, HL.SW.v1.0.G024538,
HL.SW.v1.0.G011408, HL.SW.v1.0.G008877, HL.SW.v1.0.G008146, HL.SW.v1.0.G045921, HL.SW.v1.0.G005395, HL.SW.v1.0.G003068, HL.SW.v1.0.G011035, HL.SW.v1.0.G043450, HL.SW.v1.0.G038264, HL.SW.v1.0.G023115, HL.SW.v1.0.G041125, HL.SW.v1.0.G005352, HL.SW.v1.0.G015914, HL.SW.v1.0.G017492, HL.SW.v1.0.G033697, HL.SW.v1.0.G040671, HL.SW.v1.0.G011869, HL.SW.v1.0.G017528, HL.SW.v1.0.G000972, HL.SW.v1.0.G044205, HL.SW.v1.0.G041923, HL.SW.v1.0.G007460, HL.SW.v1.0.G009264, HL.SW.v1.0.G041690, HL.SW.v1.0.G028296,
HL.SW.v1.0.G029322, HL.SW.v1.0.G042801, HL.SW.v1.0.G040889, HL.SW.v1.0.G019873, HL.SW.v1.0.G023173, HL.SW.v1.0.G000068, HL.SW.v1.0.G041861, HL.SW.v1.0.G036496, HL.SW.v1.0.G004885, HL.SW.v1.0.G026941, HL.SW.v1.0.G002221, HL.SW.v1.0.G020983, HL.SW.v1.0.G008044, HL.SW.v1.0.G041706, HL.SW.v1.0.G036582, HL.SW.v1.0.G022466, HL.SW.v1.0.G013643, HL.SW.v1.0.G037312, HL.SW.v1.0.G034739, HL.SW.v1.0.G004661, HL.SW.v1.0.G026627, HL.SW.v1.0.G004884, HL.SW.v1.0.G027777
